Organism: Streptomyces bungoensis. Proteins placed by automatic annotation (unreviewed entries).

Member: molybdopterin molybdotransferase (EC 2.10.1.1). Genes: AQJ66_17545 (A0A101T1N1), AQJ66_09390 (A0A117RFF3)
  adenylyl-molybdopterin + molybdate = Mo-molybdopterin + AMP + H(+) [RHEA:35047]
Member: GTP 3',8-cyclase (EC 4.1.99.22). Genes: moaA (AQJ66_31075, A0A101SRE0)
  GTP + AH2 + S-adenosyl-L-methionine = (8S)-3',8-cyclo-7,8-dihydroguanosine 5'-triphosphate + 5'-deoxyadenosine + L-methionine + A + H(+) [RHEA:49576]
Member: cyclic pyranopterin monophosphate synthase (EC 4.6.1.17). Genes: moaC (AQJ66_09395, A0A117RFG1)
  (8S)-3',8-cyclo-7,8-dihydroguanosine 5'-triphosphate = cyclic pyranopterin phosphate + diphosphate [RHEA:49580]
Other members. Genes: AQJ66_09400 (A0A101T8S7)

Pathway: molybdopterin biosynthesis (cofactor biosynthesis) in Streptomyces bungoensis.
